AMP biosynthesis via de novo pathway in Aspergillus awamori

Class: Purine metabolism. Proteins placed by automatic annotation (unreviewed entries).

Sub-pathway: AMP from IMP
Step 1 of 2: adenylosuccinate synthase (EC 6.3.4.4). Genes: AAWM_08920 (A0A401L3E7)
  IMP + L-aspartate + GTP = N(6)-(1,2-dicarboxyethyl)-AMP + GDP + phosphate + 2 H(+) [RHEA:15753]
Step 2 of 2: adenylosuccinate lyase (EC 4.3.2.2). Genes: AAWM_01552 (A0A401KHB6)
  N(6)-(1,2-dicarboxyethyl)-AMP = fumarate + AMP [RHEA:16853]
  (2S)-2-[5-amino-1-(5-phospho-beta-D-ribosyl)imidazole-4-carboxamido]succinate = 5-amino-1-(5-phospho-beta-D-ribosyl)imidazole-4-carboxamide + fumarate [RHEA:23920]
